One subsystem of AGORA2 Collinsella aerofaciens ERR2230102, a genome-scale metabolic model of Collinsella aerofaciens ERR2230102, version 2.01: 7 reactions and 6 genes.

- D-Erythrose 4-phosphate + H2O + NAD+ ⇌ 4-Phospho-D-erythronate + 2 H+ + NADH in the cytosol. Erythrose 4-phosphate dehydrogenase (EC 1.2.1.72), encoded by ERR2230102.contigs.RAST.CDS.539. MetaNetX MNXR1822.
- Glyceraldehyde 3-phosphate + L-glutamine + D-ribulose 5-phosphate(2-) → L-glutamate + 3 H2O + H+ + phosphate + Pyridoxal 5-phosphate in the cytosol. Pyridoxine biosynthesis glutamine amidotransferase (EC 2.4.2.-), encoded by ERR2230102.contigs.RAST.CDS.386 or ERR2230102.contigs.RAST.CDS.385. MetaNetX MNXR79873.
- L-glutamate + 2-Oxo-3-hydroxy-4-phosphobutanoate ⇌ 2-Oxoglutarate + O-Phospho-4-hydroxy-L-threonine in the cytosol. O-Phospho-4-hydroxy-L-threonine:2-oxoglutarate aminotransferase (EC 2.6.1.52), encoded by ERR2230102.contigs.RAST.CDS.437. MetaNetX MNXR32039.
- H2O + O-Phospho-4-hydroxy-L-threonine → 4-Hydroxy-L-threonine + phosphate in the cytosol. 4-Hydroxy-L-threonine synthase (EC 4.2.3.1), encoded by ERR2230102.contigs.RAST.CDS.1647. MetaNetX MNXR239.
- ATP + Pyridoxamine → ADP + H+ + Pyridoxamine 5-phosphate in the cytosol. Pyridoxamine Kinase (EC 2.7.1.35), encoded by ERR2230102.contigs.RAST.CDS.712. Rhea 25107; KEGG R02493; MetaNetX MNXR103357.
- ATP + Pyridoxal → ADP + H+ + Pyridoxal 5-phosphate in the cytosol. Pyridoxal Kinase (EC 2.7.1.35), encoded by ERR2230102.contigs.RAST.CDS.712. Rhea 10227; KEGG R00174; MetaNetX MNXR103361.
- ATP + Pyridoxine → ADP + H+ + Pyridoxine 5-phosphate in the cytosol. Pyridoxine Kinase (EC 2.7.1.35), encoded by ERR2230102.contigs.RAST.CDS.712. Rhea 25111; KEGG R01909; MetaNetX MNXR103362.

Subsystem: Vitamin B6 metabolism